Organism: Coccomyxa subellipsoidea C-169. Proteins placed by automatic annotation (unreviewed entries).

Sub-pathway: chorismate from D-erythrose 4-phosphate and phosphoenolpyruvate
Step 1 of 7: 3-deoxy-7-phosphoheptulonate synthase (EC 2.5.1.54). Genes: COCSUDRAFT_37460 (I0YRN4), COCSUDRAFT_53136 (I0YZM0)
  D-erythrose 4-phosphate + phosphoenolpyruvate + H2O = 7-phospho-2-dehydro-3-deoxy-D-arabino-heptonate + phosphate [RHEA:14717]
Step 5 of 7: shikimate kinase (EC 2.7.1.71). Genes: COCSUDRAFT_43852 (I0YPT1), COCSUDRAFT_17821 (I0YRN6)
  shikimate + ATP = 3-phosphoshikimate + ADP + H(+) [RHEA:13121]
Step 6 of 7: 3-phosphoshikimate 1-carboxyvinyltransferase (EC 2.5.1.19). Genes: COCSUDRAFT_43409 (I0YRN2), COCSUDRAFT_63483 (I0YXJ4)
  3-phosphoshikimate + phosphoenolpyruvate = 5-O-(1-carboxyvinyl)-3-phosphoshikimate + phosphate [RHEA:21256]
Step 7 of 7: chorismate synthase (EC 4.2.3.5). Genes: COCSUDRAFT_30232 (I0YRM6), COCSUDRAFT_36212 (I0Z006)
  5-O-(1-carboxyvinyl)-3-phosphoshikimate = chorismate + phosphate [RHEA:21020]

Pathway: chorismate biosynthesis (metabolic intermediate biosynthesis) in Coccomyxa subellipsoidea C-169.
